# Pantothenate and CoA biosynthesis - Osmia bicornis bicornis (red mason bee)
KEGG pathway obb00770
Organism: Osmia bicornis bicornis (red mason bee) (Eukaryotes > Animals > Insects > Hymenoptera)
Derived from the reference map by orthology, which does not show that the pathway is active here.
Class: Metabolism > Metabolism of cofactors and vitamins

Coenzyme A biosynthesis, pantothenate => CoA (module M00120, complete in this genome)
1. Pantothenate => D-4'-Phosphopantothenate. ATP + Pantothenate <=> ADP + D-4'-Phosphopantothenate (R03018, EC 2.7.1.33). Catalysed by type II pantothenate kinase: fbl (114874444).
2. D-4'-Phosphopantothenate => (R)-4'-Phosphopantothenoyl-L-cysteine. ATP + D-4'-Phosphopantothenate + L-Cysteine <=> AMP + Diphosphate + (R)-4'-Phosphopantothenoyl-L-cysteine (R04230, EC 6.3.2.51). Catalysed by phosphopantothenate---cysteine ligase (ATP): Ppcs (114872026).
3. (R)-4'-Phosphopantothenoyl-L-cysteine => Pantetheine 4'-phosphate. (R)-4'-Phosphopantothenoyl-L-cysteine <=> Pantetheine 4'-phosphate + CO2 (R03269, EC 4.1.1.36). Catalysed by phosphopantothenoylcysteine decarboxylase: Ppcdc (114876916).
4. Pantetheine 4'-phosphate <=> Dephospho-CoA. ATP + Pantetheine 4'-phosphate <=> Diphosphate + Dephospho-CoA (R03035, EC 2.7.7.3). Catalysed by phosphopantetheine adenylyltransferase / dephospho-CoA kinase: Ppat-Dpck (114874632).
5. Dephospho-CoA => CoA. ATP + Dephospho-CoA <=> ADP + CoA (R00130, EC 2.7.1.24). Catalysed by phosphopantetheine adenylyltransferase / dephospho-CoA kinase: Ppat-Dpck.

Pyrimidine degradation, uracil => beta-alanine, thymine => 3-aminoisobutanoate (module M00046, complete in this genome)
1. Uracil <=> 5,6-Dihydrouracil. 5,6-Dihydrouracil + NADP+ <=> Uracil + NADPH + H+ (R00978, EC 1.3.1.2). Catalysed by dihydropyrimidine dehydrogenase (NADP+): 114871645, su(r) (114871653).
2. 5,6-Dihydrouracil => 3-Ureidopropionate. 5,6-Dihydrouracil + H2O <=> 3-Ureidopropionate (R02269, EC 3.5.2.2). Catalysed by dihydropyrimidinase: CRMP (114870921).
3. 3-Ureidopropionate => beta-Alanine. 3-Ureidopropionate + H2O <=> beta-Alanine + CO2 + Ammonia (R00905, EC 3.5.1.6). Catalysed by beta-ureidopropionase: pyd3 (114877878).
4. New starting compound: Thymine => (R)-5,6-Dihydrothymine. (R)-5,6-Dihydrothymine + NADP+ <=> Thymine + NADPH + H+ (R01415, EC 1.3.1.2). Catalysed by dihydropyrimidine dehydrogenase (NADP+): 114871645, su(r).
5. (R)-5,6-Dihydrothymine => (R)-3-Ureidoisobutyrate. (R)-5,6-Dihydrothymine + H2O <=> (R)-3-Ureidoisobutyrate (R03055, EC 3.5.2.2). Catalysed by dihydropyrimidinase: CRMP.
6. (R)-3-Ureidoisobutyrate => (R)-3-Amino-2-methylpropanoate. (R)-3-Ureidoisobutyrate + H2O <=> (R)-3-Amino-2-methylpropanoate + CO2 + Ammonia (R04666, EC 3.5.1.6). Catalysed by beta-ureidopropionase: pyd3.

Further reactions
* L-Valine <=> 3-Methyl-2-oxobutanoic acid. L-Valine + 2-Oxoglutarate <=> 3-Methyl-2-oxobutanoic acid + L-Glutamate (R01214, EC 2.6.1.42). Catalysed by branched-chain amino acid aminotransferase: 114876377, Bcat (114876427).
* L-Aspartate => beta-Alanine. L-Aspartate <=> beta-Alanine + CO2 (R00489, EC 4.1.1.11). Catalysed by sulfinoalanine decarboxylase / aspartate 1-decarboxylase: black (114876681), 114880672, 114882852.
* 3-Aminopropanal => beta-Alanine. 3-Aminopropanal + NAD+ + H2O <=> beta-Alanine + NADH + H+ (R00904, EC 1.2.1.3). Catalysed by aldehyde dehydrogenase (NAD+): Aldh (114875292).
* CoA + Apo-[acyl-carrier protein] => Acyl-carrier protein + Adenosine 3',5'-bisphosphate. CoA + Apo-[acyl-carrier protein] <=> Adenosine 3',5'-bisphosphate + Acyl-carrier protein (R01625, EC 2.7.8.-). Catalysed by 4'-phosphopantetheinyl transferase: 114881135.
* Pantetheine => Pantetheine 4'-phosphate. ATP + Pantetheine <=> ADP + Pantetheine 4'-phosphate (R02971, EC 2.7.1.33). Catalysed by type II pantothenate kinase: fbl.
* N-((R)-Pantothenoyl)-L-cysteine => (R)-4'-Phosphopantothenoyl-L-cysteine. ATP + N-((R)-Pantothenoyl)-L-cysteine <=> ADP + (R)-4'-Phosphopantothenoyl-L-cysteine (R04391, EC 2.7.1.33). Catalysed by type II pantothenate kinase: fbl.

Modules complete in this genome
* Pyrimidine degradation, uracil => beta-alanine, thymine => 3-aminoisobutanoate (M00046)
* Coenzyme A biosynthesis, pantothenate => CoA (M00120)
